One subsystem of EMBL GEMs Thioalkalivibrio thiocyanodenitrificans ARhD 1, a genome-scale metabolic model of Thioalkalivibrio thiocyanodenitrificans ARhD 1: 26 reactions and 25 genes.
The model file names no subsystems; reactions are grouped by the subsystem or pathway that their identifiers have in BiGG, VMH, KEGG or MetaCyc, so a group may be only a fragment of its pathway.

reaction | equation | compartment | EC | gene rule | PMID
Acetylornithine deacetylase | N2-Acetyl-L-ornithine + H2O → Acetate + Ornithine | cytosol | 3.5.1.16 | WP_026186172.1 | -
Ornithine carbamoyltransferase | Carbamoyl phosphate + Ornithine ⇌ L-Citrulline + H+ + Phosphate | cytosol | 2.1.3.3 | WP_018232268.1 | -
Argininosuccinate synthase | L-Aspartate + ATP + L-Citrulline → AMP + N(omega)-(L-Arginino)succinate + H+ + Diphosphate | cytosol | 6.3.4.5 | WP_018232252.1 | -
Argininosuccinate lyase | N(omega)-(L-Arginino)succinate ⇌ L-Arginine + Fumarate | cytosol | 4.3.2.1 | WP_018233185.1 | -
Arginine decarboxylase | L-Arginine + H+ → Agmatine + CO2 | cytosol | 4.1.1.19 | WP_018232914.1 | -
Adenosylmethionine decarboxylase | S-Adenosyl-L-methionine + H+ → S-Adenosylmethioninamine + CO2 | cytosol | 4.1.1.50 | WP_018232673.1 | -
Spermidine synthase | S-Adenosylmethioninamine + Putrescine → 5-Methylthioadenosine + H+ + Spermidine | cytosol | 2.5.1.16 | WP_018232915.1 | -
5  methylthioadenosine phosphorylase | 5-Methylthioadenosine + Phosphate → Adenine + 5-Methylthio-5-deoxy-D-ribose 1-phosphate | cytosol | 2.4.2.28 | WP_018231720.1 | -
5-methylthioribose-1-phosphate isomerase | 5-Methylthio-5-deoxy-D-ribose 1-phosphate ⇌ 5-Methylthio-5-deoxy-D-ribulose 1-phosphate | cytosol | 5.3.1.23 | WP_026185993.1 | -
5-Methylthio-5-deoxy-D-ribulose 1-phosphate dehydratase | 5-Methylthio-5-deoxy-D-ribulose 1-phosphate → H2O + 2,3-diketo-5-methylthio-1-phosphopentane | cytosol | 4.2.1.109 | WP_026186365.1 | -
2 3 diketo 5 methylthio 1 phosphopentane degradation reaction | 3 H2O + 2,3-diketo-5-methylthio-1-phosphopentane → Formate + 6 H+ + Phosphate + 2-keto-4-methylthiobutyrate | cytosol | - | - | -
2-keto-4-methylthiobutyrate transamination | L-Glutamate + 2-keto-4-methylthiobutyrate → 2-Oxoglutarate + L-Methionine | cytosol | 2.6.1.5, 2.6.1.57 | - | -
4-aminobutyrate transaminase | 4-Aminobutanoate + 2-Oxoglutarate → L-Glutamate + Succinic semialdehyde | cytosol | 2.6.1.19 | WP_018232267.1 | -
N-acetylglutamate synthase | Acetyl-CoA + L-Glutamate → N-Acetyl-L-glutamate + Coenzyme A + H+ | cytosol | 2.3.1.1 | WP_018232375.1 or WP_018232567.1 | -
Acetylglutamate kinase | N-Acetyl-L-glutamate + ATP → N-Acetyl-L-glutamyl 5-phosphate + ADP | cytosol | 2.7.2.8 | WP_018233349.1 | -
N-acetyl-g-glutamyl-phosphate reductase | N-Acetyl-L-glutamate 5-semialdehyde + Nicotinamide adenine dinucleotide phosphate + Phosphate ⇌ N-Acetyl-L-glutamyl 5-phosphate + H+ + Nicotinamide adenine dinucleotide phosphate - reduced | cytosol | 1.2.1.38 | WP_018232206.1 | -
Acetylornithine transaminase | N2-Acetyl-L-ornithine + 2-Oxoglutarate ⇌ N-Acetyl-L-glutamate 5-semialdehyde + L-Glutamate | cytosol | 2.6.1.11 | WP_018232267.1 | -
Glutamate 5-kinase | ATP + L-Glutamate → ADP + L-Glutamate 5-phosphate | cytosol | 2.7.2.11 | WP_018232926.1 | -
Glutamate-5-semialdehyde dehydrogenase | L-Glutamate 5-phosphate + H+ + Nicotinamide adenine dinucleotide phosphate - reduced → L-Glutamate 5-semialdehyde + Nicotinamide adenine dinucleotide phosphate + Phosphate | cytosol | 1.2.1.41 | WP_026186090.1 | -
L-glutamate 5-semialdehyde dehydratase (spontaneous) | L-Glutamate 5-semialdehyde → 1-Pyrroline-5-carboxylate + H+ + H2O | cytosol | - | none (spontaneous) | -
Pyrroline-5-carboxylate reductase | 1-Pyrroline-5-carboxylate + 2 H+ + Nicotinamide adenine dinucleotide phosphate - reduced → Nicotinamide adenine dinucleotide phosphate + L-Proline | cytosol | 1.5.1.2 | WP_018232723.1 | -
Succinate-semialdehyde dehydrogenase (NAD) | H2O + Nicotinamide adenine dinucleotide + Succinic semialdehyde → 2 H+ + Nicotinamide adenine dinucleotide - reduced + Succinate | cytosol | 1.2.1.24 | WP_018231816.1 or WP_033337237.1 | -
Succinate-semialdehyde dehydrogenase (NADP) | H2O + Nicotinamide adenine dinucleotide phosphate + Succinic semialdehyde → 2 H+ + Nicotinamide adenine dinucleotide phosphate - reduced + Succinate | cytosol | 1.2.1.79 | WP_018231816.1 or WP_033337237.1 | -
Aminopeptidase (pro-gly) | H2O + L-Prolinylglycine → Glycine + L-Proline | cytosol | - | WP_018231750.1 or WP_018231976.1 or WP_026186148.1 | -
Arginine decarboxylase | L-Arginine + H+ → Agmatine + CO2 | periplasm | 4.1.1.19 | WP_018232914.1 | -
Carbamoyl-phosphate synthase (glutamine-hydrolysing) | 2 ATP + L-Glutamine + H2O + Bicarbonate → 2 ADP + Carbamoyl phosphate + L-Glutamate + 2 H+ + Phosphate | cytosol | 6.3.5.5 | WP_018234076.1 or WP_051079954.1 or (WP_018234076.1 and WP_051079954.1) | -

Subsystem: Arginine and proline metabolism